MapMan bin: External stimuli response > carbon dioxide > sensing and signalling > signal transducer kinase (OST1)
Species: Helianthus annuus
Database: MapMan bin assignment (PLAZA 5.0)
Identifier: 26.2.1.3
Parent bin: External stimuli response > carbon dioxide > sensing and signalling

Genes assigned to this bin (2):
- HanXRQChr03g0072171
- HanXRQChr16g0505201
